Fatty acid biosynthesis in Lactococcus garvieae Lg2

Class: Lipid metabolism. Proteins placed by automatic annotation (unreviewed entries).

Member: beta-ketoacyl-[acyl-carrier-protein] synthase III (EC 2.3.1.180). Genes: fabH (LCGL_0532, F9VCE1)
  malonyl-[ACP] + acetyl-CoA + H(+) = 3-oxobutanoyl-[ACP] + CO2 + CoA [RHEA:12080]
Member: 3-oxoacyl-[acyl-carrier-protein] reductase (EC 1.1.1.100). Genes: LCGL_0535 (F9VCE4)
  a (3R)-hydroxyacyl-[ACP] + NADP(+) = a 3-oxoacyl-[ACP] + NADPH + H(+) [RHEA:17397]
Member: beta-ketoacyl-[acyl-carrier-protein] synthase I (EC 2.3.1.41); beta-ketoacyl-[acyl-carrier-protein] synthase II (EC 2.3.1.179). Genes: LCGL_0536 (F9VCE5)
  a fatty acyl-[ACP] + malonyl-[ACP] + H(+) = a 3-oxoacyl-[ACP] + holo-[ACP] + CO2 [RHEA:22836]
  (9Z)-hexadecenoyl-[ACP] + malonyl-[ACP] + H(+) = 3-oxo-(11Z)-octadecenoyl-[ACP] + holo-[ACP] + CO2 [RHEA:55040]
Other members. Genes: acpP (LCGL_0533, F9VCE2), LCGL_0537 (F9VCE6)
